Trehalose degradation II

Organism: Physcomitrella patens
Source: Plant Reactome R-PPA-1119601; GO: trehalose catabolic process (GO:0005993)

Inferred computationally, by protein orthology, from the curated rice pathway; names of forms and residue numbers follow that pathway's proteins.

Parent pathway: Carbohydrate metabolism

Steps in order:

Reaction 1: alpha,alpha-trehalase
Reaction: H2O + alpha,alpha'-trehalose => 2 beta-D-glucose
Location: cytosol
Catalysed by: Homologues of trehalase (LOC_OS10G37660), alpha,alpha-trehalase activity (EC 3.2.1.28)
Where:
  beta-D-glucose = D-glucopyranose
  Homologues of trehalase (LOC_OS10G37660) = any of LOC112276878, LOC112293563, LOC112275459, LOC112282471
Followed by: step 2

Reaction 2: Glucokinase
Reaction: beta-D-glucose + ATP => beta-D-glucose-6-phosphate + ADP + H+
Location: cytosol
Catalysed by: Homologues of hexokinase 3 (LOC_OS01G71320), glucokinase activity (EC 2.7.1.2)
Where:
  Homologues of hexokinase 3 (LOC_OS01G71320) = any of Pp3c15_12840, LOC112274461, Pp3c18_12510, LOC112286038, LOC112276147, LOC112296150, LOC112274677

Genes (11): LOC112274461, LOC112274677, LOC112275459, LOC112276147, LOC112276878, LOC112282471, LOC112286038, LOC112293563, LOC112296150, Pp3c15_12840, Pp3c18_12510